A KEGG organism pathway
Organism: Branchiostoma belcheri (Belcher's lancelet) (Eukaryotes > Animals > other Chordates > Cephalochordates)
The steps and any description are KEGG's general ones. This genome's genes are matched to them by orthology.

[Interactions and regulation (reference wiring, genes placed by orthology)]
* 109471238 [RAPTOR] binds 109479983 [MTOR].
* 109479983 [MTOR] binds 109488272 [MLST8].
* The complex of 109471238 [RAPTOR] + 109479983 [MTOR] + 109488272 [MLST8] inhibits the complex of 109462357 [ATG13] + 109463227 [ATG101] by phosphorylation.
* The complex of 109471238 [RAPTOR] + 109479983 [MTOR] + 109488272 [MLST8] activates 109463978 [IGBP1].
* 109463978 [IGBP1] activates 109485463 [PPP2C].
* 109485463 [PPP2C] inhibits the complex of 109462357 [ATG13] + 109463227 [ATG101] by dephosphorylation.
* 109462357 [ATG13] binds 109463227 [ATG101].
* 109463078 [PIK3C3] activates 1-Phosphatidyl-D-myo-inositol by phosphorylation.
* 109486378 [ATG10L] activates 109468650 [ATG12].
* 109488116 [ATG5] binds 109468650 [ATG12].
* 109463968 [ATG16L1] binds the complex of 109468650 [ATG12] + 109488116 [ATG5].
* The complex of 109463968 [ATG16L1] + 109468650 [ATG12] + 109488116 [ATG5] indirectly activates 109472711 [GABARAP]/109473943 [GABARAP].
* The complex of 109463968 [ATG16L1] + 109468650 [ATG12] + 109488116 [ATG5] activates 109485073 [ATG3].
* 109485073 [ATG3] activates 109472711 [GABARAP]/109473943 [GABARAP].
* 109475247 [ATG4]/109485816 [ATG4] activates 109472711 [GABARAP]/109473943 [GABARAP].
* 109475247 [ATG4]/109485816 [ATG4] inhibits the complex of 109472711 [GABARAP]/109473943 [GABARAP] + Phosphatidylethanolamine.
* 109471467 [ATG7] activates 109468650 [ATG12] and 109472711 [GABARAP]/109473943 [GABARAP].

[Genes]
* 109463078: phosphatidylinositol 3-kinase catalytic subunit type 3-like [K00914; EC 2.7.1.137]
* 109485463: serine/threonine-protein phosphatase 2A catalytic subunit beta isoform [K04382; EC 3.1.3.16]
* 109479983: serine\/threonine-protein kinase mTOR-like [K07203; EC 2.7.11.1]
* 109471238: regulatory-associated protein of mTOR-like [K07204]
* 109488272: target of rapamycin complex subunit lst8-like [K08266]
* 109462357: autophagy-related protein 13-like [K08331]
* 109479724: phosphoinositide 3-kinase regulatory subunit 4-like [K08333; EC 2.7.11.1]
* 109462221: beclin-1-like [K08334]
* 109468650: ubiquitin-like protein ATG12 [K08336]
* 109471467: ubiquitin-like modifier-activating enzyme ATG7 [K08337]
* 109488116: autophagy protein 5-like isoform X1 [K08339]
* 109472711: gamma-aminobutyric acid receptor-associated protein [K08341]
* 109473943: gamma-aminobutyric acid receptor-associated protein-like 2 [K08341]
* 109475247: cysteine protease ATG4D-like [K08342; EC 3.4.22.-]
* 109485816: cysteine protease ATG4A-like [K08342; EC 3.4.22.-]
* 109485073: ubiquitin-like-conjugating enzyme ATG3 [K08343]
* 109463978: immunoglobulin-binding protein 1-like [K17606]
* 109486378: LOW QUALITY PROTEIN: ubiquitin-like-conjugating enzyme ATG10 [K17888]
* 109463968: autophagy-related protein 16-1-like [K17890]
* 109469951: autophagy-related protein 2 homolog B-like [K17906]
* 109461492: autophagy-related protein 9A-like isoform X1 [K17907]
* 109463227: autophagy-related protein 101-like [K19730]

The pathway described above: Autophagy - other - Branchiostoma belcheri (Belcher's lancelet)
KEGG pathway bbel04136
Class: Cellular Processes > Transport and catabolism
